MapMan bin: Chromatin organisation > DNA methylation > ROS1-mediated DNA demethylation > ROS1-recruitment complex
Species: Carica papaya
Database: MapMan bin assignment (PLAZA 5.0)
Identifier: 12.5.3.2
Parent bin: Chromatin organisation > DNA methylation > ROS1-mediated DNA demethylation
Child terms with annotated genes: Chromatin organisation > DNA methylation > ROS1-mediated DNA demethylation > ROS1-recruitment complex > methylation reader component MBD7 (1); Chromatin organisation > DNA methylation > ROS1-mediated DNA demethylation > ROS1-recruitment complex > component IDM2/IDM3 (2); Chromatin organisation > DNA methylation > ROS1-mediated DNA demethylation > ROS1-recruitment complex > transposon-derived factor HDP1 (1); Chromatin organisation > DNA methylation > ROS1-mediated DNA demethylation > ROS1-recruitment complex > transposon-derived factor HDP2 (1)

Chromatin organisation > DNA methylation > ROS1-mediated DNA demethylation > ROS1-recruitment complex > methylation reader component MBD7 (1):
Cpa.g.sc190.31

Chromatin organisation > DNA methylation > ROS1-mediated DNA demethylation > ROS1-recruitment complex > component IDM2/IDM3 (2):
Cpa.g.sc286.13 Cpa.g.sc48.29

Chromatin organisation > DNA methylation > ROS1-mediated DNA demethylation > ROS1-recruitment complex > transposon-derived factor HDP1 (1):
- Cpa.g.sc25.33

Chromatin organisation > DNA methylation > ROS1-mediated DNA demethylation > ROS1-recruitment complex > transposon-derived factor HDP2 (1):
- Cpa.g.sc148.5
